Thiamine diphosphate biosynthesis in Pedobacter nyackensis

Class: Cofactor biosynthesis. Proteins placed by automatic annotation (unreviewed entries).

Sub-pathway: thiamine phosphate from 4-amino-2-methyl-5-diphosphomethylpyrimidine and 4-methyl-5-(2-phosphoethyl)-thiazole
Step 1 of 1: thiamine phosphate synthase (EC 2.5.1.3). Genes: thiE (SAMN04488101_11576, A0A1W2ESK1)
  2-[(2R,5Z)-2-carboxy-4-methylthiazol-5(2H)-ylidene]ethyl phosphate + 4-amino-2-methyl-5-(diphosphooxymethyl)pyrimidine + 2 H(+) = thiamine phosphate + CO2 + diphosphate [RHEA:47844]
  4-methyl-5-(2-phosphooxyethyl)-thiazole + 4-amino-2-methyl-5-(diphosphooxymethyl)pyrimidine + H(+) = thiamine phosphate + diphosphate [RHEA:22328]
  2-(2-carboxy-4-methylthiazol-5-yl)ethyl phosphate + 4-amino-2-methyl-5-(diphosphooxymethyl)pyrimidine + 2 H(+) = thiamine phosphate + CO2 + diphosphate [RHEA:47848]

Sub-pathway: thiamine diphosphate from thiamine phosphate
Step 1 of 1: thiamine-phosphate kinase (EC 2.7.4.16). Genes: thiL (SAMN04488101_102661, A0A1W2BNI9)
  thiamine phosphate + ATP = thiamine diphosphate + ADP [RHEA:15913]

Not placed at a step:
Member: phosphomethylpyrimidine synthase (EC 4.1.99.17). Genes: thiC (SAMN04488101_11579, A0A1W2ESL9)
  5-amino-1-(5-phospho-beta-D-ribosyl)imidazole + S-adenosyl-L-methionine = 4-amino-2-methyl-5-(phosphooxymethyl)pyrimidine + CO + 5'-deoxyadenosine + formate + L-methionine + 3 H(+) [RHEA:24840]
Member: thiazole synthase (EC 2.8.1.10). Genes: thiG (SAMN04488101_11575, A0A1W2ESD8)
  [ThiS sulfur-carrier protein]-C-terminal-Gly-aminoethanethioate + 2-iminoacetate + 1-deoxy-D-xylulose 5-phosphate = [ThiS sulfur-carrier protein]-C-terminal Gly-Gly + 2-[(2R,5Z)-2-carboxy-4-methylthiazol-5(2H)-ylidene]ethyl phosphate + 2 H2O + H(+) [RHEA:26297]
